# Coenzyme metabolism > iron-sulfur cluster assembly machinery > plastidial SUF system > assembly phase > SUF-SE sulfur transfer complex

Organism: Oryza sativa Kitaake
Source: MapMan bin assignment (PLAZA 5.0)

Coenzyme metabolism > iron-sulfur cluster assembly machinery > plastidial SUF system > assembly phase > SUF-SE sulfur transfer complex > cysteine desulfurase component NFS2 (1):
OsKitaake12g098500

Coenzyme metabolism > iron-sulfur cluster assembly machinery > plastidial SUF system > assembly phase > SUF-SE sulfur transfer complex > component SUF-E1 (1):
OsKitaake09g030100

Coenzyme metabolism > iron-sulfur cluster assembly machinery > plastidial SUF system > assembly phase > SUF-SE sulfur transfer complex > cysteine desulfurase activator component SUF-E2/3 (1):
OsKitaake12g100200

Identifier: 7.11.1.1.2
Parent bin: Coenzyme metabolism > iron-sulfur cluster assembly machinery > plastidial SUF system > assembly phase
Child terms with annotated genes: Coenzyme metabolism > iron-sulfur cluster assembly machinery > plastidial SUF system > assembly phase > SUF-SE sulfur transfer complex > cysteine desulfurase component NFS2 (1); Coenzyme metabolism > iron-sulfur cluster assembly machinery > plastidial SUF system > assembly phase > SUF-SE sulfur transfer complex > component SUF-E1 (1); Coenzyme metabolism > iron-sulfur cluster assembly machinery > plastidial SUF system > assembly phase > SUF-SE sulfur transfer complex > cysteine desulfurase activator component SUF-E2/3 (1)
